# Valine, leucine and isoleucine degradation - Actinomyces viscosus
KEGG pathway avc00280
Organism: Actinomyces viscosus (Prokaryotes > Bacteria > Actinomycetota > Actinomyces)
Projected from a reference pathway through KEGG orthologs, so not all of it need apply to this organism.
Class: Metabolism > Amino acid metabolism

Reactions
* L-Leucine <=> 4-Methyl-2-oxopentanoate. L-Leucine + 2-Oxoglutarate <=> 4-Methyl-2-oxopentanoate + L-Glutamate (R01090, EC 2.6.1.42). Catalysed by branched-chain amino acid aminotransferase: ilvE (NCTC10951_00250).
* Enzyme N6-(dihydrolipoyl)lysine => Enzyme N6-(lipoyl)lysine. Enzyme N6-(dihydrolipoyl)lysine + NAD+ <=> Enzyme N6-(lipoyl)lysine + NADH + H+ (R07618, EC 1.8.1.4). Catalysed by dihydrolipoyl dehydrogenase: pdhD (NCTC10951_00644).
* Propanoyl-CoA => (S)-Methylmalonyl-CoA. ATP + Propanoyl-CoA + HCO3- <=> ADP + Orthophosphate + (S)-Methylmalonyl-CoA (R01859, EC 6.4.1.3). Catalysed by propionyl-CoA carboxylase beta subunit: accD5 (NCTC10951_00773); acetyl-CoA/propionyl-CoA/long-chain acyl-CoA carboxylase, biotin carboxylase, biotin carboxyl carrier protein: accA1 (NCTC10951_00772).
* (S)-3-Hydroxyisobutyrate <=> (S)-Methylmalonate semialdehyde. (S)-3-Hydroxyisobutyrate + NAD+ <=> (S)-Methylmalonate semialdehyde + NADH + H+ (R05066, EC 1.1.1.31). Catalysed by 3-hydroxyisobutyrate dehydrogenase: garR (NCTC10951_02597).
* L-Valine <=> 3-Methyl-2-oxobutanoic acid. L-Valine + 2-Oxoglutarate <=> 3-Methyl-2-oxobutanoic acid + L-Glutamate (R01214, EC 2.6.1.42). Catalysed by branched-chain amino acid aminotransferase: ilvE.
* 2-Methyl-3-oxopropanoate => Propanoyl-CoA. 2-Methyl-3-oxopropanoate + CoA + NAD+ <=> Propanoyl-CoA + CO2 + NADH + H+ (R00922, EC 1.2.1.27). Catalysed by malonate-semialdehyde dehydrogenase (acetylating) / methylmalonate-semialdehyde dehydrogenase: iolA (NCTC10951_00067).
* L-Isoleucine <=> (S)-3-Methyl-2-oxopentanoic acid. L-Isoleucine + 2-Oxoglutarate <=> (S)-3-Methyl-2-oxopentanoic acid + L-Glutamate (R02199, EC 2.6.1.42). Catalysed by branched-chain amino acid aminotransferase: ilvE.
